One subsystem of EMBL GEMs Pseudonocardia autotrophica DSM 43083, a genome-scale metabolic model of Pseudonocardia autotrophica DSM 43083: 3 reactions and 3 genes.
The model file names no subsystems; reactions are grouped by the subsystem or pathway that their identifiers have in BiGG, VMH, KEGG or MetaCyc, so a group may be only a fragment of its pathway.

reaction | equation | compartment | EC | gene rule | PMID
Choline dehydrogenase | Choline + NAD+ => Betaine aldehyde + H+ + NADH | cytosol | 1.1.1.1 | WP_073574045.1 or WP_073577042.1 | -
D amino acid oxidase | D-Alanine + H2O + O2 => Hydrogen peroxide + Ammonium + Pyruvate | cytosol | 1.4.3.3 | WP_083658842.1 | -
NH4OH dissociation | H+ + Ammonium hydroxide <=> H2O + Ammonium | cytosol | - | - | -

Genes: WP_073574045.1, WP_073577042.1, WP_083658842.1

Subsystem: Other Amino Acid Metabolism